L-threonine degradation via oxydo-reductase pathway in Sphingomonas changbaiensis NBRC 104936

Class: Amino-acid degradation. Proteins placed by automatic annotation (unreviewed entries).

Sub-pathway: glycine from L-threonine
Step 2 of 2: glycine C-acetyltransferase (EC 2.3.1.29). Genes: kbl (SCH01S_01_01500, A0A0E9MJL7)
  glycine + acetyl-CoA = (2S)-2-amino-3-oxobutanoate + CoA [RHEA:20736]
